Fatty acid and lipid metabolism

Organism: Panicum hallii var. hallii ("HAL2")
Source: Plant Reactome R-PHH-3906998; GO: lipid metabolic process (GO:0006629)

Inferred computationally, by protein orthology, from the curated rice pathway; names of forms and residue numbers follow that pathway's proteins.

Parent pathway: Metabolism and regulation
Contains the pathways:
- Choline biosynthesis I (followed by: Choline biosynthesis III)
- Choline biosynthesis III
- Acyl-CoA synthetase pathway
- Cholesterol biosynthesis I
- Cholesterol biosynthesis II (via 24,25-dihydrolanosterol)
- Cholesterol biosynthesis III (via desmosterol)
- Glycolipid desaturation
- Lipid-A-precursor biosynthesis
- Cardiolipin biosynthesis
- Phospholipid biosynthesis I
- Sphingolipid metabolism

Participating genes (sub-pathways included) (77): GQ55_1G013300, GQ55_1G052800, GQ55_1G256300, GQ55_1G278000, GQ55_1G325300, GQ55_1G354600, GQ55_1G364500, GQ55_1G372700, GQ55_1G387100, GQ55_2G067500, GQ55_2G147900, GQ55_2G219200, GQ55_2G258700, GQ55_2G266900, GQ55_2G270800, GQ55_2G340900, GQ55_2G384300, GQ55_2G442400, GQ55_3G002500, GQ55_3G003200, GQ55_3G041300, GQ55_3G127800, GQ55_3G177600, GQ55_3G182700, GQ55_3G190200, GQ55_3G213400, GQ55_3G219100, GQ55_3G479600, GQ55_4G090100, GQ55_4G255200, GQ55_4G255600, GQ55_4G259300, GQ55_4G276200, GQ55_4G303300, GQ55_5G003500, GQ55_5G011000, GQ55_5G023100, GQ55_5G031200, GQ55_5G124800, GQ55_5G128000, GQ55_5G129800, GQ55_5G134500, GQ55_5G134600, GQ55_5G152700, GQ55_5G156800, GQ55_5G180600, GQ55_5G195200, GQ55_5G195300, GQ55_5G244900, GQ55_5G442600, GQ55_5G444400, GQ55_5G455200, GQ55_5G495700, GQ55_5G504500, GQ55_6G043000, GQ55_6G057300, GQ55_7G093400, GQ55_7G222300, GQ55_8G003600, GQ55_8G003900, GQ55_8G004300, GQ55_8G183600, GQ55_8G238200, GQ55_8G263700, GQ55_9G043700, GQ55_9G063100, GQ55_9G197200, GQ55_9G380400, GQ55_9G381300, GQ55_9G423600, GQ55_9G453900, GQ55_9G513100, GQ55_9G517300, GQ55_9G532500, GQ55_9G540400, GQ55_9G639700, GQ55_9G651100